DTTP biosynthesis in Scrofimicrobium canadense

Class: Pyrimidine metabolism. Proteins placed by automatic annotation (unreviewed entries).

Member: thymidylate synthase (EC 2.1.1.45). Genes: thyA (FYJ24_02945, A0A6N7W5L4)
  dUMP + (6R)-5,10-methylene-5,6,7,8-tetrahydrofolate = 7,8-dihydrofolate + dTMP [RHEA:12104]
